# Cell cycle organisation > mitosis and meiosis > chromosome segregation > microtubule destabilizing motor protein (Kinesin-13)

Organism: Lonicera japonica
Source: MapMan bin assignment (PLAZA 5.0)

Genes assigned to this bin (5):
Lj3C817G22, Lj3C820G14, Lj5A59G65, Lj6A677G77, Lj9A508T67

Identifier: 13.3.2.4
Parent bin: Cell cycle organisation > mitosis and meiosis > chromosome segregation
